# Protein biosynthesis > translation initiation > Pre-Initiation Complex (PIC) module > eIF2 Met-tRNA binding factor activity > eIF2-GDP recycling complex (eIF2B) > component eIF2B-beta

Organism: Acer truncatum
Source: MapMan bin assignment (PLAZA 5.0)

Genes assigned to this bin (2):
- Atru.chr12.1379
- Atru.chr4.1982

Identifier: 17.4.1.2.3.2
Parent bin: Protein biosynthesis > translation initiation > Pre-Initiation Complex (PIC) module > eIF2 Met-tRNA binding factor activity > eIF2-GDP recycling complex (eIF2B)
